Fatty acid synthesis in Streptococcus oralis subsp tigurinus 2425
Subsystem of AGORA2 Streptococcus oralis subsp tigurinus 2425, a genome-scale metabolic model of Streptococcus oralis subsp tigurinus 2425, version 2.01. It holds 78 reactions and 4 genes.

- H+ + Malonyl-[acyl-carrier protein] + Octanoyl-ACP (n-C8:0ACP) → 3-Oxodecanoyl-[acyl-carrier protein] + acyl carrier protein + CO2 in the cytosol. 3-oxoacyl-[acyl-carrier-protein] synthase (n-C10:0) (EC 2.3.1.41), encoded by L697_RS11810 and L697_RS11835.
- 3-Oxodecanoyl-[acyl-carrier protein] + H+ + NADPH ⇌ (R)-3-Hydroxydecanoyl-[acyl-carrier protein] + NADP+ in the cytosol. 3-oxoacyl-[acyl-carrier-protein] reductase (n-C10:0) (EC 1.1.1.100), encoded by L697_RS11830.
- 10-methyl-undecanoyl-ACP + H+ + Malonyl-[acyl-carrier protein] → 12-methyl-3-oxo-tridecanoyl-ACP + acyl carrier protein + CO2 in the cytosol. 10-methyl-undecanoyl-ACPmalonyl-[acyl-carrier-protein] C-acyltransferase (decarboxylating) (EC 2.3.1.41), encoded by L697_RS11810 and L697_RS11835.
- 12-methyl-3-oxo-tridecanoyl-ACP + H+ + NADPH ⇌ 12-methyl-3-hydroxy-tridecanoyl-ACP + NADP+ in the cytosol. 12-methyl-3-oxo-tridecanoyl-ACPNADP+ oxidoreductase (EC 1.1.1.100), encoded by L697_RS11830.
- Decanoyl-ACP (n-C10:0ACP) + H+ + Malonyl-[acyl-carrier protein] → 3-Oxododecanoyl-[acyl-carrier protein] + acyl carrier protein + CO2 in the cytosol. 3-oxoacyl-[acyl-carrier-protein] synthase (n-C12:0) (EC 2.3.1.41), encoded by L697_RS11810 and L697_RS11835.
- 3-Oxododecanoyl-[acyl-carrier protein] + H+ + NADPH ⇌ (R)-3-Hydroxydodecanoyl-[acyl-carrier protein] + NADP+ in the cytosol. 3-oxoacyl-[acyl-carrier-protein] reductase (n-C12:0) (EC 1.1.1.100), encoded by L697_RS11830.
- 12-methyl-tridecanoyl-ACP + H+ + Malonyl-[acyl-carrier protein] → 14-methyl-3-oxo-pentadecanoyl-ACP + acyl carrier protein + CO2 in the cytosol. 12-methyl-tridecanoyl-ACPmalonyl-[acyl-carrier-protein] C-acyltransferase (decarboxylating) (EC 2.3.1.41), encoded by L697_RS11810 and L697_RS11835.
- 14-methyl-3-oxo-pentadecanoyl-ACP + H+ + NADPH ⇌ 14-methyl-3-hydroxy-pentadecanoyl-ACP + NADP+ in the cytosol. 14-methyl-3-oxo-pentadecanoyl-ACPNADP+ oxidoreductase (EC 1.1.1.100), encoded by L697_RS11830.
- Dodecanoyl-ACP (n-C12:0ACP) + H+ + Malonyl-[acyl-carrier protein] → 3-Oxotetradecanoyl-[acyl-carrier protein] + acyl carrier protein + CO2 in the cytosol. 3-oxoacyl-[acyl-carrier-protein] synthase (n-C14:0) (EC 2.3.1.41), encoded by L697_RS11835 and L697_RS11810.
- 3-Oxotetradecanoyl-[acyl-carrier protein] + H+ + NADPH ⇌ (R)-3-Hydroxytetradecanoyl-[acyl-carrier protein] + NADP+ in the cytosol. 3-oxoacyl-[acyl-carrier-protein] reductase (n-C14:0) (EC 1.1.1.100), encoded by L697_RS11830.
- H+ + Malonyl-[acyl-carrier protein] + Myristoyl-ACP (n-C14:0ACP) → 3-Oxohexadecanoyl-[acyl-carrier protein] + acyl carrier protein + CO2 in the cytosol. 3-oxoacyl-[acyl-carrier-protein] synthase (n-C16:0) (EC 2.3.1.41), encoded by L697_RS11835 and L697_RS11810.
- 3-Oxohexadecanoyl-[acyl-carrier protein] + H+ + NADPH ⇌ R-3-hydroxypalmitoyl-[acyl-carrier protein] + NADP+ in the cytosol. 3-oxoacyl-[acyl-carrier-protein] reductase (n-C16:0) (EC 1.1.1.100), encoded by L697_RS11830.
- H+ + Malonyl-[acyl-carrier protein] + Palmitoyl-ACP (n-C16:0ACP) → 3-Oxooctadecanoyl-[acyl-carrier protein] + acyl carrier protein + CO2 in the cytosol. 3-oxoacyl-[acyl-carrier-protein] synthase (n-C18:0) (EC 2.3.1.41), encoded by L697_RS11835 and L697_RS11810.
- 3-Oxooctadecanoyl-[acyl-carrier protein] + H+ + NADPH ⇌ (R)-3-Hydroxyoctadecanoyl-[acyl-carrier protein] + NADP+ in the cytosol. 3-oxoacyl-[acyl-carrier-protein] reductase (n-C18:0) (EC 1.1.1.100), encoded by L697_RS11830.
- 2-methylpropionyl-ACP,isobutyryl-ACP + H+ + Malonyl-[acyl-carrier protein] → 4-methyl-3-oxo-pentanoyl-ACP + acyl carrier protein + CO2 in the cytosol. 2-methylpropionyl-ACPmalonyl-[acyl-carrier-protein] C-acyltransferase (decarboxylating) (EC 2.3.1.41), encoded by L697_RS11810 and L697_RS11835.
- 4-methyl-3-oxo-pentanoyl-ACP + H+ + NADPH ⇌ 4-methyl-3-hydroxy-pentanoyl-ACP + NADP+ in the cytosol. 4-methyl-3-oxo-pentanoyl-ACPNADP+ oxidoreductase (EC 1.1.1.100), encoded by L697_RS11830.
- 3-methylbutanoyl-ACP,isovaleryl-ACP + H+ + Malonyl-[acyl-carrier protein] → 5-methyl-3-oxo-hexanoyl-ACP + acyl carrier protein + CO2 in the cytosol. 3-methylbutanoyl-ACPmalonyl-[acyl-carrier-protein] C-acyltransferase (decarboxylating) (EC 2.3.1.41), encoded by L697_RS11810 and L697_RS11835.
- 5-methyl-3-oxo-hexanoyl-ACP + H+ + NADPH ⇌ 5-methyl-3-hydroxy-hexanoyl-ACP + NADP+ in the cytosol. 5-methyl-3-oxo-hexanoyl-ACPNADP+ oxidoreductase (EC 1.1.1.100), encoded by L697_RS11830.
- 5-methyl-3-hydroxy-hexanoyl-ACP → 5-methyl-trans-hex-2-enoyl-ACP + H2O in the cytosol. 5-methyl-3-hydroxy-hexanoyl-ACP hydro-lyase (EC 4.2.1.59), no gene assigned.
- 5-methyl-trans-hex-2-enoyl-ACP + H+ + NADPH → 5-methyl-hexanoyl-ACP + NADP+ in the cytosol. 5mthex2eACP[c][e]:nad[c]P+ oxidoreductase (A-specific) (EC 1.3.1.10), no gene assigned.
- 5-methyl-hexanoyl-ACP + H+ + Malonyl-[acyl-carrier protein] → 7-methyl-3-oxo-octanoyl-ACP + acyl carrier protein + CO2 in the cytosol. 5-methyl-hexanoyl-ACPmalonyl-[acyl-carrier-protein] C-acyltransferase (decarboxylating) (EC 2.3.1.41), encoded by L697_RS11810 and L697_RS11835.
- 7-methyl-3-oxo-octanoyl-ACP + H+ + NADPH ⇌ 7-methyl-3-hydroxy-octanoyl-ACP + NADP+ in the cytosol. 7-methyl-3-oxo-octanoyl-ACPNADP+ oxidoreductase (EC 1.1.1.100), encoded by L697_RS11830.
- 7-methyl-3-hydroxy-octanoyl-ACP → 7-methyl-trans-oct-2-enoyl-ACP + H2O in the cytosol. 7-methyl-3-hydroxy-octanoyl-ACP hydro-lyase (EC 4.2.1.59), no gene assigned.
- 7-methyl-trans-oct-2-enoyl-ACP + H+ + NADPH → 7-methyl-octanoyl-ACP + NADP+ in the cytosol. 7mtoct2eACP[c][e]:nad[c]P+ oxidoreductase (A-specific) (EC 1.3.1.10), no gene assigned.
- 7-methyl-octanoyl-ACP + H+ + Malonyl-[acyl-carrier protein] → 9-methyl-3-oxo-decanoyl-ACP + acyl carrier protein + CO2 in the cytosol. 7-methyl-octanoyl-ACPmalonyl-[acyl-carrier-protein] C-acyltransferase (decarboxylating) (EC 2.3.1.41), encoded by L697_RS11810 and L697_RS11835.
- 9-methyl-3-oxo-decanoyl-ACP + H+ + NADPH ⇌ 9-methyl-3-hydroxy-decanoyl-ACP + NADP+ in the cytosol. 9-methyl-3-oxo-decanoyl-ACPNADP+ oxidoreductase (EC 1.1.1.100), encoded by L697_RS11830.
- 9-methyl-3-hydroxy-decanoyl-ACP → 9-methyl-trans-dec-2-enoyl-ACP + H2O in the cytosol. 9-methyl-3-hydroxy-decanoyl-ACP hydro-lyase (EC 4.2.1.59), no gene assigned.
- 9-methyl-trans-dec-2-enoyl-ACP + H+ + NADPH → 9-methyl-decanoyl-ACP + NADP+ in the cytosol. 9mtdec2eACP[c][e]:nad[c]P+ oxidoreductase (A-specific (EC 1.3.1.10), no gene assigned.
- 9-methyl-decanoyl-ACP + H+ + Malonyl-[acyl-carrier protein] → 11-methyl-3-oxo-dodecanoyl-ACP + acyl carrier protein + CO2 in the cytosol. 9-methyl-decanoyl-ACPmalonyl-[acyl-carrier-protein] C-acyltransferase (decarboxylating) (EC 2.3.1.41), encoded by L697_RS11835 and L697_RS11810.
- 11-methyl-3-oxo-dodecanoyl-ACP + H+ + NADPH ⇌ 11-methyl-3-hydroxy-dodecanoyl-ACP + NADP+ in the cytosol. 11-methyl-3-oxo-dodecanoyl-ACPNADP+ oxidoreductase (EC 1.1.1.100), encoded by L697_RS11830.
- 11-methyl-3-hydroxy-dodecanoyl-ACP → 11-methyl-trans-dodec-2-enoyl-ACP + H2O in the cytosol. 11-methyl-3-hydroxy-dodecanoyl-ACP hydro-lyase (EC 4.2.1.59), no gene assigned.
- 11-methyl-trans-dodec-2-enoyl-ACP + H+ + NADPH → 11-methyl-dodecanoyl-ACP + NADP+ in the cytosol. 11mtddec2eACP[c][e]:nad[c]P+ oxidoreductase (A-specific) (EC 1.3.1.10), no gene assigned.
- 11-methyl-dodecanoyl-ACP + H+ + Malonyl-[acyl-carrier protein] → 13-methyl-3-oxo-tetra-decanoyl-ACP + acyl carrier protein + CO2 in the cytosol. 11-methyl-dodecanoyl-ACPmalonyl-[acyl-carrier-protein] C-acyltransferase (decarboxylating) (EC 2.3.1.41), encoded by L697_RS11835 and L697_RS11810.
- 13-methyl-3-oxo-tetra-decanoyl-ACP + H+ + NADPH ⇌ 13-methyl-3-hydroxy-tetra-decanoyl-ACP + NADP+ in the cytosol. 13-methyl-3-oxo-tetra-decanoyl-ACPNADP+ oxidoreductase (EC 1.1.1.100), encoded by L697_RS11830.
- 13-methyl-3-hydroxy-tetra-decanoyl-ACP → 13-methyl-trans-tetra-dec-2-enoyl-ACP + H2O in the cytosol. 13-methyl-3-hydroxy-tetra-decanoyl-ACP hydro-lyase (EC 4.2.1.59), no gene assigned.
- 13-methyl-trans-tetra-dec-2-enoyl-ACP + H+ + NADPH → 13-methyl-tetra-decanoyl-ACP + NADP+ in the cytosol. 13mtmrs2eACP[c][e]:nad[c]P+ oxidoreductase (A-specific) (EC 1.3.1.10), no gene assigned.
- 13-methyl-tetra-decanoyl-ACP + H+ + Malonyl-[acyl-carrier protein] → 15-methyl-3-oxo-hexa-decanoyl-ACP + acyl carrier protein + CO2 in the cytosol. 13-methyl-tetra-decanoyl-ACPmalonyl-[acyl-carrier-protein] C-acyltransferase (decarboxylating) (EC 2.3.1.41), encoded by L697_RS11810 and L697_RS11835.
- 15-methyl-3-oxo-hexa-decanoyl-ACP + H+ + NADPH ⇌ 15-methyl-3-hydroxy-hexa-decanoyl-ACP + NADP+ in the cytosol. 15-methyl-3-oxo-hexa-decanoyl-ACPNADP+ oxidoreductase (EC 1.1.1.100), encoded by L697_RS11830.
- 15-methyl-3-hydroxy-hexa-decanoyl-ACP → 15-methyl-trans-hexa-dec-2-enoyl-ACP + H2O in the cytosol. 15-methyl-3-hydroxy-hexa-decanoyl-ACP hydro-lyase (EC 4.2.1.59), no gene assigned.
- 15-methyl-trans-hexa-dec-2-enoyl-ACP + H+ + NADPH → 15-methyl-hexa-decanoyl-ACP + NADP+ in the cytosol. 15mtpalm2eACP[c][e]:nad[c]P+ oxidoreductase (A-specific) (EC 1.3.1.10), no gene assigned.
- 2-methylbutanoyl-ACP,2-methylbutyryl-ACP + H+ + Malonyl-[acyl-carrier protein] → 4-methyl-3-oxo-hexanoyl-ACP + acyl carrier protein + CO2 in the cytosol. 4-methyl-3-oxo-hexanoyl-ACPmalonyl-[acyl-carrier-protein] C-acyltransferase (decarboxylating) (EC 2.3.1.41), encoded by L697_RS11835 and L697_RS11810.
- 4-methyl-3-oxo-hexanoyl-ACP + H+ + NADPH ⇌ 4-methyl-3-hydroxy-hexanoyl-ACP + NADP+ in the cytosol. 4-methyl-3-oxo-hexanoyl-ACPNADP+ oxidoreductase (EC 1.1.1.100), encoded by L697_RS11830.
- 4-methyl-3-hydroxy-hexanoyl-ACP → 4-methyl-trans-hex-2-enoyl-ACP + H2O in the cytosol. 4-methyl-3-hydroxy-hexanoyl-ACP hydro-lyase (EC 4.2.1.59), no gene assigned.
- 4-methyl-trans-hex-2-enoyl-ACP + H+ + NADPH → 4-methyl-hexanoyl-ACP + NADP+ in the cytosol. 4mthex2eACP[c][e]:nad[c]P+ oxidoreductase (A-specific) (EC 1.3.1.10), no gene assigned.
- 4-methyl-hexanoyl-ACP + H+ + Malonyl-[acyl-carrier protein] → 6-methyl-3-oxo-octanoyl-ACP + acyl carrier protein + CO2 in the cytosol. 4-methyl-hexanoyl-ACPmalonyl-[acyl-carrier-protein] C-acyltransferase (decarboxylating) (EC 2.3.1.41), encoded by L697_RS11810 and L697_RS11835.
- 6-methyl-3-oxo-octanoyl-ACP + H+ + NADPH ⇌ 6-methyl-3-hydroxy-octanoyl-ACP + NADP+ in the cytosol. 6-methyl-3-oxo-octanoyl-ACPNADP+ oxidoreductase (EC 1.1.1.100), encoded by L697_RS11830.
- 6-methyl-3-hydroxy-octanoyl-ACP → 6-methyl-trans-oct-2-enoyl-ACP + H2O in the cytosol. 6-methyl-3-hydroxy-octanoyl-ACP hydro-lyase (EC 4.2.1.59), no gene assigned.
- 6-methyl-trans-oct-2-enoyl-ACP + H+ + NADPH → 6-methyl-octanoyl-ACP + NADP+ in the cytosol. 6mtoct2eACP[c][e]:nad[c]P+ oxidoreductase (A-specific) (EC 1.3.1.10), no gene assigned.
- 6-methyl-octanoyl-ACP + H+ + Malonyl-[acyl-carrier protein] → 8-methyl-3-oxo-decanoyl-ACP + acyl carrier protein + CO2 in the cytosol. 6-methyl-octanoyl-ACPmalonyl-[acyl-carrier-protein] C-acyltransferase (decarboxylating) (EC 2.3.1.41), encoded by L697_RS11835 and L697_RS11810.
- 8-methyl-3-oxo-decanoyl-ACP + H+ + NADPH ⇌ 8-methyl-3-hydroxy-decanoyl-ACP + NADP+ in the cytosol. 8-methyl-3-oxo-decanoyl-ACPNADP+ oxidoreductase (EC 1.1.1.100), encoded by L697_RS11830.
- 8-methyl-3-hydroxy-decanoyl-ACP → 8-methyl-trans-dec-2-enoyl-ACP + H2O in the cytosol. 8-methyl-3-hydroxy-decanoyl-ACP hydro-lyase (EC 4.2.1.59), no gene assigned.
- 8-methyl-trans-dec-2-enoyl-ACP + H+ + NADPH → 8-methyl-decanoyl-ACP + NADP+ in the cytosol. 8mtdec2eACP[c][e]:nad[c]P+ oxidoreductase (A-specific) (EC 1.3.1.10), no gene assigned.
- 8-methyl-decanoyl-ACP + H+ + Malonyl-[acyl-carrier protein] → 10-methyl-3-oxo-dodecanoyl-ACP + acyl carrier protein + CO2 in the cytosol. 8-methyl-decanoyl-ACPmalonyl-[acyl-carrier-protein] C-acyltransferase (decarboxylating) (EC 2.3.1.41), encoded by L697_RS11835 and L697_RS11810.
- 10-methyl-3-oxo-dodecanoyl-ACP + H+ + NADPH ⇌ 10-methyl-3-hydroxy-dodecanoyl-ACP + NADP+ in the cytosol. 10-methyl-3-oxo-dodecanoyl-ACPNADP+ oxidoreductase (EC 1.1.1.100), encoded by L697_RS11830.
- 10-methyl-3-hydroxy-dodecanoyl-ACP → 10-methyl-trans-dodec-2-enoyl-ACP + H2O in the cytosol. 10-methyl-3-hydroxy-dodecanoyl-ACP hydro-lyase (EC 4.2.1.59), no gene assigned.
- 10-methyl-trans-dodec-2-enoyl-ACP + H+ + NADPH → 10-methyl-dodecanoyl-ACP + NADP+ in the cytosol. 10mtddec2eACP[c][e]:nad[c]P+ oxidoreductase (A-specific) (EC 1.3.1.10), no gene assigned.
- 10-methyl-dodecanoyl-ACP + H+ + Malonyl-[acyl-carrier protein] → 12-methyl-3-oxo-tetra-decanoyl-ACP + acyl carrier protein + CO2 in the cytosol. 10-methyl-dodecanoyl-ACPmalonyl-[acyl-carrier-protein] C-acyltransferase (decarboxylating) (EC 2.3.1.41), encoded by L697_RS11835 and L697_RS11810.
- 12-methyl-3-oxo-tetra-decanoyl-ACP + H+ + NADPH ⇌ 12-methyl-3-hydroxy-tetra-decanoyl-ACP + NADP+ in the cytosol. 12-methyl-3-oxo-tetra-decanoyl-ACPNADP+ oxidoreductase (EC 1.1.1.100), encoded by L697_RS11830.
- 12-methyl-3-hydroxy-tetra-decanoyl-ACP → 12-methyl-trans-tetra-dec-2-enoyl-ACP + H2O in the cytosol. 12-methyl-3-hydroxy-tetra-decanoyl-ACP hydro-lyase (EC 4.2.1.59), no gene assigned.
- 12-methyl-trans-tetra-dec-2-enoyl-ACP + H+ + NADPH → 12-methyl-tetra-decanoyl-ACP + NADP+ in the cytosol. 12mtmrs2eACP[c][e]:nad[c]P+ oxidoreductase (A-specific) (EC 1.3.1.10), no gene assigned.
- 12-methyl-tetra-decanoyl-ACP + H+ + Malonyl-[acyl-carrier protein] → 14-methyl-3-oxo-hexa-decanoyl-ACP + acyl carrier protein + CO2 in the cytosol. 12-methyl-tetra-decanoyl-ACPmalonyl-[acyl-carrier-protein] C-acyltransferase (decarboxylating) (EC 2.3.1.41), encoded by L697_RS11810 and L697_RS11835.
- 14-methyl-3-oxo-hexa-decanoyl-ACP + H+ + NADPH ⇌ 14-methyl-3-hydroxy-hexa-decanoyl-ACP + NADP+ in the cytosol. 14-methyl-3-oxo-hexa-decanoyl-ACPNADP+ oxidoreductase (EC 1.1.1.100), encoded by L697_RS11830.
- 14-methyl-3-hydroxy-hexa-decanoyl-ACP → 14-methyl-trans-hexa-dec-2-enoyl-ACP + H2O in the cytosol. 14-methyl-3-hydroxy-hexa-decanoyl-ACP hydro-lyase (EC 4.2.1.59), no gene assigned.
- 14-methyl-trans-hexa-dec-2-enoyl-ACP + H+ + NADPH → 14-methyl-hexa-decanoyl-ACP + NADP+ in the cytosol. 14mtpalm2eACP[c][e]:nad[c]P+ oxidoreductase (A-specific) (EC 1.3.1.10), no gene assigned.
- 4-methyl-pentanoyl-ACP + H+ + Malonyl-[acyl-carrier protein] → 6-methyl-3-oxo-heptanoyl-ACP + acyl carrier protein + CO2 in the cytosol. 4-methyl-pentanoyl-ACPmalonyl-[acyl-carrier-protein] C-acyltransferase (decarboxylating) (EC 2.3.1.41), encoded by L697_RS11835 and L697_RS11810.
- 6-methyl-3-oxo-heptanoyl-ACP + H+ + NADPH ⇌ 6-methyl-3-hydroxy-heptanoyl-ACP + NADP+ in the cytosol. 6-methyl-3-oxo-heptanoyl-ACPNADP+ oxidoreductase (EC 1.1.1.100), encoded by L697_RS11830.
- Butyryl-ACP (n-C4:0ACP) + H+ + Malonyl-[acyl-carrier protein] → 3-Oxohexanoyl-[acyl-carrier protein] + acyl carrier protein + CO2 in the cytosol. 3-oxoacyl-[acyl-carrier-protein] synthase (n-C6:0) (EC 2.3.1.41), encoded by L697_RS11810 and L697_RS11835.
- 3-Oxohexanoyl-[acyl-carrier protein] + H+ + NADPH ⇌ (R)-3-Hydroxyhexanoyl-[acyl-carrier protein] + NADP+ in the cytosol. 3-oxoacyl-[acyl-carrier-protein] reductase (n-C6:0) (EC 1.1.1.100), encoded by L697_RS11830.
- 6-methyl-heptanoyl-ACP + H+ + Malonyl-[acyl-carrier protein] → 8-methyl-3-oxo-nonanoyl-ACP + acyl carrier protein + CO2 in the cytosol. 6-methyl-heptanoyl-ACPmalonyl-[acyl-carrier-protein] C-acyltransferase (decarboxylating) (EC 2.3.1.41), encoded by L697_RS11810 and L697_RS11835.
- 8-methyl-3-oxo-nonanoyl-ACP + H+ + NADPH ⇌ 8-methyl-3-hydroxy-nonanoyl-ACP + NADP+ in the cytosol. 8-methyl-3-oxo-nonanoyl-ACPNADP+ oxidoreductase (EC 1.1.1.100), encoded by L697_RS11830.
- H+ + Hexanoyl-ACP (n-C6:0ACP) + Malonyl-[acyl-carrier protein] → 3-Oxooctanoyl-[acyl-carrier protein] + acyl carrier protein + CO2 in the cytosol. 3-oxoacyl-[acyl-carrier-protein] synthase (n-C8:0) (EC 2.3.1.41), encoded by L697_RS11835 and L697_RS11810.
- 3-Oxooctanoyl-[acyl-carrier protein] + H+ + NADPH ⇌ (R)-3-Hydroxyoctanoyl-[acyl-carrier protein] + NADP+ in the cytosol. 3-oxoacyl-[acyl-carrier-protein] reductase (n-C8:0) (EC 1.1.1.100), encoded by L697_RS11830.
- 8-methyl-nonanoyl-ACP + H+ + Malonyl-[acyl-carrier protein] → 10-methyl-3-oxo-undecanoyl-ACP + acyl carrier protein + CO2 in the cytosol. 8-methyl-nonanoyl-ACPmalonyl-[acyl-carrier-protein] C-acyltransferase (decarboxylating) (EC 2.3.1.41), encoded by L697_RS11810 and L697_RS11835.
- 10-methyl-3-oxo-undecanoyl-ACP + H+ + NADPH ⇌ 10-methyl-3-hydroxy-undecanoyl-ACP + NADP+ in the cytosol. 10-methyl-3-oxo-undecanoyl-ACPNADP+ oxidoreductase (EC 1.1.1.100), encoded by L697_RS11830.
- (R)-3-hydroxybutanoyl-CoA(4-) ⇌ crotonoyl-CoA(4-) + H2O in the cytosol. 3-hydroxyacyl-CoA ((R)-3-hydroxybutanoyl-CoA) (EC 4.2.1.55), encoded by L697_RS10175.
- Acetyl-ACP + H+ + Malonyl-[acyl-carrier protein] → acyl carrier protein + Acetoacetyl-ACP + CO2 in the cytosol. beta-ketoacyl-ACP synthase (EC 2.3.1.41), encoded by L697_RS11835 and L697_RS11810.
- Acetoacetyl-ACP + H+ + NADPH ⇌ (3R)-3-Hydroxyacyl-[acyl-carrier protein] + NADP+ in the cytosol. 3-oxoacyl-[acyl-carrier-protein] reductase (n-C4:0) (EC 1.1.1.100), encoded by L697_RS11830.
- Acetoacetyl-ACP + 23 H+ + 7 Malonyl-[acyl-carrier protein] + 16 NADPH → 7 acyl carrier protein + 7 CO2 + 8 H2O + 16 NADP+ + Octadecanoyl-ACP (n-C18:0ACP) in the cytosol. Fatty acid biosynthesis (n-C18:0), no gene assigned.

Genes: L697_RS11830, L697_RS11810, L697_RS11835, L697_RS10175